One subsystem of EMBL GEMs Spirulina major PCC 6313, a genome-scale metabolic model of Spirulina major PCC 6313: 4 reactions and 4 genes.
The model file names no subsystems; reactions are grouped by the subsystem or pathway that their identifiers have in BiGG, VMH, KEGG or MetaCyc, so a group may be only a fragment of its pathway.

1. Malic enzyme (NADP), EC 1.1.1.40
   L-Malate + NADP+ → CO2 + NADPH + Pyruvate  (cytosol)
   Genes: WP_072622088.1

2. Inorganic diphosphatase, EC 3.6.1.1
   H2O + Diphosphate → H+ + 2 Phosphate  (cytosol)
   Genes: WP_072621286.1 or WP_072622372.1 or WP_072622622.1

3. Inorganic triphosphatase, EC 3.6.1.25
   H2O + Inorganic triphosphate → H+ + Phosphate + Diphosphate  (cytosol)
   Genes: WP_072621286.1 or WP_072622622.1

4. Phosphoenolpyruvate carboxylase, EC 4.1.1.31
   CO2 + H2O + Phosphoenolpyruvate → H+ + Oxaloacetate + Phosphate  (cytosol)

Subsystem: Anaplerotic Reactions